Organism: Homo sapiens

Predicted complexes listed under this subunit:
- [this subunit], SMYD1 [hu.MAP3]
- [this subunit], MIX23, SMYD1 [hu.MAP2]
- [this subunit], RCVRN, SCRN3, SMYD1 [hu.MAP3]

Subunit: ADSS2